Regulon: Zpz_sc00060.1.g00440.1.sm.mk targets (part 13 of 13)
Species: Zoysia pacifica
Database: PlantRegMap

Genes with the motif in their promoter, continued:
Zpz_sc00071.1.g00140.1.sm.mk, Zpz_sc02812.1.g00080.1.sm.mk, Zpz_sc01828.1.g00100.1.sm.mk, Zpz_sc02009.1.g00140.1.sm.mk, Zpz_sc01055.1.g00060.1.sm.mk, Zpz_sc02243.1.g00080.1.am.mk, Zpz_sc00535.1.g00070.1.am.mk, Zpz_sc00161.1.g00070.1.sm.mk, Zpz_sc00127.1.g00480.1.sm.mkhc, Zpz_sc01794.1.g00090.1.sm.mk, Zpz_sc02307.1.g00140.1.am.mk, Zpz_sc00158.1.g00410.1.sm.mkhc, Zpz_sc00965.1.g00060.1.am.mk, Zpz_sc01696.1.g00130.1.sm.mk, Zpz_sc01010.1.g00040.1.am.mkhc, Zpz_sc01145.1.g00150.1.am.mk, Zpz_sc00523.1.g00010.1.sm.mk, Zpz_sc00036.1.g00080.1.am.mk, Zpz_sc00438.1.g00270.1.am.mkhc, Zpz_sc00591.1.g00210.1.sm.mkhc, Zpz_sc00653.1.g00020.1.sm.mkhc, Zpz_sc03187.1.g00070.1.am.mkhc, Zpz_sc03204.1.g00040.1.sm.mkhc, Zpz_sc00994.1.g00030.1.sm.mk, Zpz_sc00598.1.g00260.1.sm.mk,
Zpz_sc05960.1.g00010.1.am.mk, Zpz_sc09875.1.g00010.1.am.mk, Zpz_sc01038.1.g00150.1.sm.mk, Zpz_sc00564.1.g00010.1.am.mk, Zpz_sc02116.1.g00080.1.sm.mkhc, Zpz_sc00883.1.g00120.1.sm.mk, Zpz_sc00411.1.g00230.1.sm.mkhc, Zpz_sc00120.1.g00610.1.sm.mkhc, Zpz_sc00281.1.g00250.1.am.mk, Zpz_sc01260.1.g00080.1.sm.mk, Zpz_sc00161.1.g00040.1.sm.mkhc, Zpz_sc00472.1.g00090.1.sm.mkhc, Zpz_sc02741.1.g00060.1.sm.mkhc, Zpz_sc00517.1.g00300.1.sm.mk, Zpz_sc00586.1.g00230.1.sm.mkhc, Zpz_sc00375.1.g00030.1.am.mk, Zpz_sc01164.1.g00010.1.am.mk, Zpz_sc03660.1.g00020.1.sm.mk, Zpz_sc00002.1.g01590.1.sm.mkhc, Zpz_sc01373.1.g00250.1.sm.mkhc, Zpz_sc02051.1.g00020.1.am.mkhc, Zpz_sc02866.1.g00050.1.sm.mkhc, Zpz_sc00627.1.g00410.1.sm.mkhc, Zpz_sc02203.1.g00020.1.am.mkhc, Zpz_sc00313.1.g00250.1.sm.mkhc,
Zpz_sc00079.1.g00620.1.am.mk, Zpz_sc02679.1.g00060.1.am.mk, Zpz_sc02891.1.g00080.1.am.mk, Zpz_sc00900.1.g00190.1.am.mk, Zpz_sc00298.1.g00080.1.am.mk, Zpz_sc00797.1.g00160.1.am.mkhc, Zpz_sc00907.1.g00270.1.sm.mk, Zpz_sc00127.1.g00470.1.sm.mkhc, Zpz_sc00031.1.g00260.1.am.mk, Zpz_sc01938.1.g00030.1.am.mk, Zpz_sc00591.1.g00180.1.sm.mk, Zpz_sc00053.1.g00660.1.am.mk, Zpz_sc00889.1.g00300.1.am.mkhc, Zpz_sc03142.1.g00050.1.sm.mk, Zpz_sc00013.1.g00110.1.sm.mkhc, Zpz_sc01076.1.g00070.1.am.mk, Zpz_sc00567.1.g00120.1.sm.mk, Zpz_sc00928.1.g00100.1.am.mkhc, Zpz_sc02243.1.g00160.1.sm.mk, Zpz_sc03402.1.g00080.1.am.mk, Zpz_sc01649.1.g00070.1.am.mk, Zpz_sc00013.1.g00890.1.am.mk, Zpz_sc00856.1.g00340.1.am.mk, Zpz_sc00080.1.g00260.1.am.mk, Zpz_sc00017.1.g00730.1.sm.mk,
Zpz_sc00109.1.g00270.1.sm.mk, Zpz_sc00422.1.g00060.1.sm.mk, Zpz_sc01239.1.g00070.1.am.mkhc, Zpz_sc01060.1.g00100.1.am.mk, Zpz_sc00029.1.g00110.1.am.mk, Zpz_sc00804.1.g00310.1.sm.mkhc, Zpz_sc01676.1.g00120.1.sm.mkhc, Zpz_sc00398.1.g00330.1.sm.mkhc, Zpz_sc03918.1.g00020.1.am.mk, Zpz_sc00923.1.g00150.1.am.mkhc, Zpz_sc00464.1.g00040.1.sm.mkhc, Zpz_sc01027.1.g00180.1.sm.mkhc, Zpz_sc01701.1.g00020.1.am.mk, Zpz_sc03060.1.g00030.1.am.mk, Zpz_sc01171.1.g00050.1.sm.mkhc, Zpz_sc00991.1.g00130.1.am.mk, Zpz_sc00223.1.g00360.1.sm.mkhc, Zpz_sc02997.1.g00050.1.sm.mkhc, Zpz_sc00226.1.g00260.1.am.mk, Zpz_sc00490.1.g00010.1.am.mk, Zpz_sc02405.1.g00060.1.am.mk, Zpz_sc00161.1.g00430.1.sm.mkhc, Zpz_sc00892.1.g00100.1.sm.mk, Zpz_sc03211.1.g00060.1.sm.mkhc, Zpz_sc00553.1.g00160.1.sm.mkhc,
Zpz_sc00007.1.g01800.1.sm.mkhc, Zpz_sc00767.1.g00030.1.sm.mk, Zpz_sc06167.1.g00010.1.sm.mk, Zpz_sc02514.1.g00110.1.sm.mk, Zpz_sc01809.1.g00090.1.am.mk, Zpz_sc01314.1.g00040.1.sm.mkhc, Zpz_sc01444.1.g00040.1.sm.mk, Zpz_sc02016.1.g00180.1.sm.mkhc, Zpz_sc03048.1.g00020.1.sm.mk, Zpz_sc04835.1.g00020.1.sm.mk, Zpz_sc01855.1.g00020.1.sm.mkhc, Zpz_sc00605.1.g00080.1.am.mk, Zpz_sc01294.1.g00130.1.sm.mkhc, Zpz_sc00457.1.g00100.1.am.mk, Zpz_sc05802.1.g00020.1.am.mkhc, Zpz_sc00001.1.g01550.1.am.mk, Zpz_sc01819.1.g00090.1.sm.mk, Zpz_sc00591.1.g00030.1.sm.mk, Zpz_sc00338.1.g00090.1.sm.mkhc, Zpz_sc02193.1.g00010.1.am.mk, Zpz_sc00007.1.g00840.1.sm.mk, Zpz_sc00876.1.g00150.1.am.mkhc, Zpz_sc01837.1.g00010.1.am.mk, Zpz_sc00251.1.g00080.1.am.mk, Zpz_sc01720.1.g00170.1.am.mk,
Zpz_sc00358.1.g00400.1.sm.mkhc, Zpz_sc01821.1.g00030.1.sm.mkhc, Zpz_sc00029.1.g00020.1.am.mk, Zpz_sc00879.1.g00110.1.am.mk, Zpz_sc00906.1.g00140.1.sm.mk, Zpz_sc03745.1.g00010.1.am.mkhc, Zpz_sc00275.1.g00150.1.am.mkhc, Zpz_sc00868.1.g00050.1.am.mk, Zpz_sc02614.1.g00030.1.am.mkhc, Zpz_sc00265.1.g00130.1.sm.mk, Zpz_sc00238.1.g00260.1.am.mk, Zpz_sc00434.1.g00270.1.am.mk, Zpz_sc00946.1.g00020.1.am.mk, Zpz_sc00367.1.g00020.1.sm.mkhc, Zpz_sc01316.1.g00070.1.am.mk, Zpz_sc01645.1.g00030.1.am.mkhc, Zpz_sc00448.1.g00270.1.sm.mkhc, Zpz_sc01821.1.g00180.1.am.mk, Zpz_sc03608.1.g00040.1.sm.mkhc, Zpz_sc00330.1.g00150.1.am.mk, Zpz_sc02350.1.g00020.1.am.mkhc, Zpz_sc00965.1.g00090.1.sm.mkhc, Zpz_sc00155.1.g00350.1.am.mk, Zpz_sc00327.1.g00180.1.sm.mkhc, Zpz_sc02218.1.g00080.1.am.mkhc,
Zpz_sc00039.1.g00170.1.sm.mk, Zpz_sc00875.1.g00080.1.sm.mk, Zpz_sc00857.1.g00170.1.am.mk, Zpz_sc00167.1.g00140.1.sm.mkhc, Zpz_sc01025.1.g00050.1.sm.mkhc, Zpz_sc00007.1.g01580.1.sm.mk, Zpz_sc00004.1.g01230.1.am.mk, Zpz_sc04183.1.g00020.1.am.mk, Zpz_sc01047.1.g00220.1.sm.mk, Zpz_sc01419.1.g00130.1.sm.mkhc, Zpz_sc00020.1.g00420.1.am.mk, Zpz_sc00243.1.g00540.1.am.mk, Zpz_sc02275.1.g00120.1.sm.mk, Zpz_sc02000.1.g00020.1.am.mk, Zpz_sc02826.1.g00020.1.sm.mkhc, Zpz_sc00783.1.g00210.1.sm.mkhc, Zpz_sc00656.1.g00050.1.sm.mk, Zpz_sc04014.1.g00030.1.am.mk, Zpz_sc00039.1.g00080.1.am.mk, Zpz_sc03594.1.g00030.1.am.mk, Zpz_sc01577.1.g00090.1.am.mkhc, Zpz_sc03455.1.g00080.1.am.mk, Zpz_sc01368.1.g00110.1.am.mk, Zpz_sc00389.1.g00170.1.sm.mk, Zpz_sc02348.1.g00050.1.am.mk,
Zpz_sc01112.1.g00020.1.sm.mk, Zpz_sc02361.1.g00080.1.sm.mk, Zpz_sc08926.1.g00010.1.sm.mk, Zpz_sc00253.1.g00440.1.am.mk, Zpz_sc00092.1.g00260.1.sm.mkhc, Zpz_sc00148.1.g00600.1.am.mk, Zpz_sc00026.1.g00460.1.sm.mkhc, Zpz_sc00791.1.g00070.1.sm.mkhc, Zpz_sc00515.1.g00150.1.am.mk, Zpz_sc02919.1.g00100.1.am.mk, Zpz_sc00286.1.g00230.1.sm.mkhc, Zpz_sc05210.1.g00040.1.am.mk, Zpz_sc00854.1.g00080.1.am.mkhc, Zpz_sc00278.1.g00190.1.am.mkhc, Zpz_sc00121.1.g00270.1.am.mk, Zpz_sc02931.1.g00020.1.sm.mkhc, Zpz_sc00667.1.g00080.1.am.mk, Zpz_sc01668.1.g00010.1.am.mk, Zpz_sc00714.1.g00200.1.am.mk, Zpz_sc00175.1.g00150.1.am.mkhc, Zpz_sc00003.1.g00470.1.sm.mkhc, Zpz_sc00180.1.g00470.1.sm.mk, Zpz_sc00414.1.g00140.1.sm.mk, Zpz_sc00058.1.g00750.1.sm.mk, Zpz_sc02410.1.g00050.1.sm.mk,
Zpz_sc01698.1.g00090.1.sm.mk, Zpz_sc00042.1.g00140.1.am.mk, Zpz_sc00285.1.g00130.1.sm.mk, Zpz_sc03048.1.g00010.1.sm.mk, Zpz_sc00149.1.g00100.1.sm.mk, Zpz_sc01212.1.g00080.1.am.mk, Zpz_sc00339.1.g00310.1.am.mk, Zpz_sc00388.1.g00060.1.am.mk, Zpz_sc02656.1.g00040.1.sm.mk, Zpz_sc00501.1.g00260.1.am.mk, Zpz_sc00149.1.g00610.1.sm.mk, Zpz_sc01263.1.g00020.1.sm.mkhc, Zpz_sc09337.1.g00010.1.am.mk, Zpz_sc00282.1.g00140.1.sm.mk, Zpz_sc01148.1.g00140.1.sm.mk, Zpz_sc00344.1.g00080.1.am.mkhc, Zpz_sc00286.1.g00370.1.am.mkhc, Zpz_sc03186.1.g00020.1.sm.mk, Zpz_sc02300.1.g00080.1.sm.mkhc, Zpz_sc00991.1.g00120.1.sm.mk, Zpz_sc00250.1.g00030.1.sm.mk, Zpz_sc01811.1.g00070.1.am.mkhc, Zpz_sc00395.1.g00120.1.sm.mkhc, Zpz_sc00060.1.g00550.1.am.mk, Zpz_sc00912.1.g00270.1.am.mk,
Zpz_sc00001.1.g01120.1.am.mkhc, Zpz_sc00894.1.g00170.1.sm.mk, Zpz_sc06030.1.g00010.1.am.mk, Zpz_sc00923.1.g00160.1.am.mk, Zpz_sc09901.1.g00010.1.am.mk, Zpz_sc00155.1.g00560.1.sm.mk, Zpz_sc00820.1.g00060.1.am.mk, Zpz_sc00785.1.g00140.1.am.mk, Zpz_sc03263.1.g00060.1.sm.mkhc, Zpz_sc00945.1.g00100.1.sm.mkhc, Zpz_sc00257.1.g00270.1.am.mk, Zpz_sc00948.1.g00160.1.sm.mk, Zpz_sc02137.1.g00050.1.am.mk, Zpz_sc00219.1.g00110.1.am.mk, Zpz_sc06446.1.g00020.1.am.mk, Zpz_sc00847.1.g00040.1.am.mkhc, Zpz_sc00857.1.g00160.1.sm.mkhc, Zpz_sc00208.1.g00110.1.sm.mk, Zpz_sc01454.1.g00160.1.sm.mk, Zpz_sc01725.1.g00010.1.am.mk, Zpz_sc02045.1.g00140.1.am.mk, Zpz_sc02647.1.g00120.1.sm.mk, Zpz_sc01740.1.g00130.1.sm.mk, Zpz_sc00439.1.g00120.1.sm.mkhc, Zpz_sc03149.1.g00020.1.am.mk,
Zpz_sc01411.1.g00230.1.am.mk, Zpz_sc00130.1.g00560.1.sm.mkhc, Zpz_sc03583.1.g00020.1.sm.mkhc, Zpz_sc00009.1.g00050.1.sm.mkhc, Zpz_sc01559.1.g00040.1.sm.mkhc, Zpz_sc00719.1.g00250.1.am.mk, Zpz_sc00242.1.g00460.1.sm.mk, Zpz_sc02593.1.g00120.1.am.mk, Zpz_sc00036.1.g01160.1.am.mk, Zpz_sc03525.1.g00030.1.sm.mkhc, Zpz_sc00265.1.g00040.1.sm.mkhc, Zpz_sc00433.1.g00010.1.am.mk, Zpz_sc00521.1.g00400.1.sm.mk, Zpz_sc01898.1.g00050.1.am.mk, Zpz_sc00671.1.g00070.1.sm.mk, Zpz_sc02130.1.g00030.1.sm.mkhc, Zpz_sc00002.1.g00760.1.am.mk, Zpz_sc02137.1.g00120.1.am.mk, Zpz_sc02074.1.g00100.1.sm.mk, Zpz_sc01579.1.g00130.1.sm.mkhc, Zpz_sc03073.1.g00020.1.am.mk, Zpz_sc00012.1.g00180.1.sm.mkhc, Zpz_sc00069.1.g00490.1.sm.mkhc, Zpz_sc00368.1.g00190.1.sm.mk, Zpz_sc03056.1.g00090.1.sm.mk,
Zpz_sc00142.1.g00330.1.am.mk, Zpz_sc00661.1.g00190.1.sm.mkhc, Zpz_sc00278.1.g00100.1.am.mkhc, Zpz_sc00818.1.g00250.1.sm.mkhc, Zpz_sc00091.1.g00270.1.sm.mkhc, Zpz_sc00003.1.g01840.1.sm.mkhc, Zpz_sc02370.1.g00130.1.am.mk, Zpz_sc01299.1.g00130.1.sm.mk, Zpz_sc02026.1.g00070.1.am.mkhc, Zpz_sc00689.1.g00080.1.am.mk, Zpz_sc01712.1.g00130.1.am.mk, Zpz_sc00352.1.g00010.1.am.mk, Zpz_sc00861.1.g00240.1.sm.mk, Zpz_sc01752.1.g00140.1.am.mk, Zpz_sc00668.1.g00090.1.sm.mkhc, Zpz_sc00684.1.g00090.1.sm.mkhc, Zpz_sc02115.1.g00050.1.sm.mkhc, Zpz_sc00214.1.g00090.1.sm.mk, Zpz_sc00838.1.g00220.1.am.mk, Zpz_sc00820.1.g00080.1.sm.mkhc, Zpz_sc00244.1.g00410.1.am.mk, Zpz_sc02239.1.g00040.1.am.mk, Zpz_sc00557.1.g00170.1.am.mk, Zpz_sc00053.1.g00130.1.sm.mkhc, Zpz_sc00406.1.g00230.1.sm.mkhc,
Zpz_sc02227.1.g00020.1.sm.mkhc, Zpz_sc00359.1.g00110.1.am.mk, Zpz_sc01212.1.g00090.1.am.mk, Zpz_sc00206.1.g00030.1.sm.mkhc, Zpz_sc01843.1.g00110.1.am.mk, Zpz_sc00738.1.g00100.1.sm.mkhc, Zpz_sc00345.1.g00220.1.sm.mkhc, Zpz_sc02454.1.g00010.1.am.mk, Zpz_sc00907.1.g00240.1.am.mk, Zpz_sc00349.1.g00050.1.am.mk, Zpz_sc01489.1.g00080.1.sm.mkhc, Zpz_sc01199.1.g00050.1.am.mk, Zpz_sc00582.1.g00030.1.am.mk, Zpz_sc00861.1.g00040.1.am.mk, Zpz_sc00074.1.g00040.1.sm.mk, Zpz_sc00101.1.g00250.1.am.mk, Zpz_sc01409.1.g00100.1.es.mkhc, Zpz_sc00620.1.g00020.1.am.mk, Zpz_sc00515.1.g00130.1.am.mk, Zpz_sc00954.1.g00190.1.sm.mkhc, Zpz_sc00052.1.g00020.1.sm.mk, Zpz_sc04271.1.g00030.1.sm.mk, Zpz_sc02084.1.g00070.1.am.mkhc, Zpz_sc00016.1.g01490.1.sm.mkhc, Zpz_sc03408.1.g00010.1.sm.mk,
Zpz_sc04088.1.g00050.1.sm.mkhc, Zpz_sc01067.1.g00040.1.sm.mk, Zpz_sc00259.1.g00070.1.am.mk, Zpz_sc00188.1.g00420.1.am.mk, Zpz_sc04589.1.g00030.1.am.mk, Zpz_sc00016.1.g00270.1.sm.mk, Zpz_sc01194.1.g00110.1.am.mk, Zpz_sc00224.1.g00070.1.am.mk, Zpz_sc02044.1.g00010.1.am.mk, Zpz_sc02818.1.g00060.1.am.mk, Zpz_sc00013.1.g00200.1.am.mk, Zpz_sc01161.1.g00090.1.am.mkhc, Zpz_sc00898.1.g00120.1.sm.mkhc, Zpz_sc01561.1.g00030.1.sm.mkhc, Zpz_sc00008.1.g00360.1.am.mk, Zpz_sc01172.1.g00210.1.am.mk, Zpz_sc03808.1.g00050.1.sm.mkhc, Zpz_sc01221.1.g00220.1.sm.mk, Zpz_sc00032.1.g00770.1.am.mk, Zpz_sc03881.1.g00020.1.am.mkhc, Zpz_sc00717.1.g00240.1.sm.mkhc, Zpz_sc02535.1.g00060.1.sm.mk, Zpz_sc01375.1.g00140.1.sm.mkhc, Zpz_sc01222.1.g00190.1.sm.mkhc, Zpz_sc00095.1.g00030.1.sm.mkhc,
Zpz_sc00787.1.g00060.1.es.mkhc, Zpz_sc02036.1.g00040.1.sm.mkhc, Zpz_sc00849.1.g00040.1.sm.mk, Zpz_sc00481.1.g00070.1.sm.mk, Zpz_sc00021.1.g00460.1.sm.mk, Zpz_sc00526.1.g00280.1.sm.mk, Zpz_sc09330.1.g00010.1.sm.mk, Zpz_sc00079.1.g00190.1.sm.mk, Zpz_sc00052.1.g00140.1.am.mk, Zpz_sc01415.1.g00030.1.am.mk, Zpz_sc00696.1.g00010.1.am.mk, Zpz_sc00008.1.g01250.1.sm.mk, Zpz_sc01516.1.g00200.1.sm.mkhc, Zpz_sc01946.1.g00030.1.sm.mk, Zpz_sc00671.1.g00220.1.am.mk, Zpz_sc01643.1.g00010.1.am.mk, Zpz_sc02750.1.g00010.1.sm.mkhc, Zpz_sc00712.1.g00150.1.sm.mkhc, Zpz_sc01967.1.g00030.1.am.mkhc, Zpz_sc00145.1.g00410.1.am.mk, Zpz_sc01107.1.g00050.1.sm.mk, Zpz_sc00130.1.g00270.1.sm.mkhc, Zpz_sc01952.1.g00070.1.sm.mkhc, Zpz_sc04737.1.g00020.1.sm.mkhc, Zpz_sc00396.1.g00070.1.sm.mk,
Zpz_sc01864.1.g00070.1.am.mk, Zpz_sc01420.1.g00140.1.sm.mk, Zpz_sc00960.1.g00120.1.sm.mk, Zpz_sc00050.1.g00450.1.sm.mk, Zpz_sc00029.1.g00350.1.am.mk, Zpz_sc00354.1.g00150.1.sm.mk, Zpz_sc01779.1.g00030.1.am.mk, Zpz_sc03229.1.g00090.1.sm.mk, Zpz_sc00365.1.g00160.1.sm.mkhc, Zpz_sc02106.1.g00120.1.sm.mkhc, Zpz_sc00998.1.g00230.1.am.mk, Zpz_sc00194.1.g00110.1.am.mk, Zpz_sc00192.1.g00260.1.sm.mkhc, Zpz_sc01310.1.g00130.1.am.mk, Zpz_sc04300.1.g00030.1.am.mk, Zpz_sc01091.1.g00050.1.am.mk, Zpz_sc00096.1.g00250.1.sm.mkhc, Zpz_sc03284.1.g00010.1.sm.mk, Zpz_sc01399.1.g00040.1.sm.mkhc, Zpz_sc00079.1.g00600.1.sm.mk, Zpz_sc00282.1.g00270.1.am.mk, Zpz_sc01322.1.g00200.1.sm.mkhc, Zpz_sc00127.1.g00610.1.sm.mkhc, Zpz_sc07454.1.g00010.1.am.mk, Zpz_sc00467.1.g00100.1.sm.mkhc,
Zpz_sc00940.1.g00230.1.sm.mk, Zpz_sc00486.1.g00130.1.sm.mk, Zpz_sc01074.1.g00040.1.sm.mk, Zpz_sc00391.1.g00090.1.am.mk, Zpz_sc00277.1.g00260.1.sm.mkhc, Zpz_sc06250.1.g00020.1.am.mk, Zpz_sc00035.1.g00150.1.sm.mk, Zpz_sc00721.1.g00300.1.sm.mk, Zpz_sc00027.1.g01060.1.sm.mkhc, Zpz_sc01725.1.g00040.1.sm.mk, Zpz_sc00787.1.g00110.1.sm.mk, Zpz_sc01160.1.g00200.1.am.mk, Zpz_sc00503.1.g00060.1.sm.mkhc, Zpz_sc00336.1.g00280.1.sm.mkhc, Zpz_sc00016.1.g01120.1.sm.mkhc, Zpz_sc00339.1.g00130.1.sm.mkhc, Zpz_sc00242.1.g00030.1.sm.mk, Zpz_sc00838.1.g00320.1.sm.mkhc, Zpz_sc02804.1.g00110.1.es.mkhc, Zpz_sc01050.1.g00020.1.sm.mk, Zpz_sc00091.1.g00190.1.sm.mkhc, Zpz_sc00209.1.g00030.1.am.mk, Zpz_sc02302.1.g00060.1.sm.mkhc, Zpz_sc04732.1.g00030.1.am.mk, Zpz_sc01154.1.g00020.1.sm.mkhc,
Zpz_sc01126.1.g00180.1.sm.mk, Zpz_sc04216.1.g00020.1.am.mk, Zpz_sc00002.1.g00730.1.am.mk, Zpz_sc01226.1.g00110.1.sm.mk, Zpz_sc01721.1.g00050.1.am.mk, Zpz_sc03013.1.g00020.1.sm.mkhc, Zpz_sc04224.1.g00050.1.sm.mk, Zpz_sc01272.1.g00150.1.sm.mkhc, Zpz_sc00307.1.g00130.1.sm.mk, Zpz_sc03131.1.g00010.1.am.mk, Zpz_sc01413.1.g00080.1.am.mk, Zpz_sc00313.1.g00020.1.sm.mkhc, Zpz_sc03824.1.g00010.1.am.mk, Zpz_sc00581.1.g00020.1.sm.mkhc, Zpz_sc02280.1.g00030.1.am.mkhc, Zpz_sc00058.1.g00110.1.sm.mkhc, Zpz_sc03669.1.g00030.1.am.mkhc, Zpz_sc01019.1.g00070.1.am.mk, Zpz_sc00899.1.g00030.1.sm.mkhc, Zpz_sc00259.1.g00380.1.sm.mkhc, Zpz_sc00393.1.g00390.1.am.mkhc, Zpz_sc00030.1.g00420.1.sm.mk, Zpz_sc01491.1.g00100.1.sm.mk, Zpz_sc01297.1.g00190.1.sm.mk, Zpz_sc01078.1.g00300.1.sm.mk,
Zpz_sc00190.1.g00280.1.sm.mkhc, Zpz_sc03893.1.g00040.1.sm.mkhc, Zpz_sc00565.1.g00270.1.sm.mk, Zpz_sc00593.1.g00110.1.am.mk, Zpz_sc05318.1.g00010.1.am.mk, Zpz_sc01647.1.g00170.1.sm.mk, Zpz_sc04223.1.g00020.1.sm.mk, Zpz_sc00505.1.g00210.1.am.mk, Zpz_sc00034.1.g00030.1.sm.mk, Zpz_sc00668.1.g00070.1.am.mkhc, Zpz_sc01124.1.g00060.1.sm.mk, Zpz_sc00021.1.g00080.1.sm.mkhc, Zpz_sc00652.1.g00260.1.am.mk, Zpz_sc00657.1.g00170.1.am.mk, Zpz_sc02487.1.g00040.1.am.mk, Zpz_sc02190.1.g00040.1.sm.mkhc, Zpz_sc00802.1.g00280.1.sm.mk, Zpz_sc04678.1.g00020.1.sm.mkhc, Zpz_sc01096.1.g00200.1.sm.mk, Zpz_sc00113.1.g00330.1.am.mk, Zpz_sc00018.1.g00850.1.sm.mkhc, Zpz_sc00458.1.g00080.1.am.mk, Zpz_sc01154.1.g00050.1.am.mk, Zpz_sc02386.1.g00020.1.sm.mkhc, Zpz_sc01884.1.g00040.1.sm.mk,
Zpz_sc00506.1.g00080.1.am.mkhc, Zpz_sc00858.1.g00090.1.sm.mk, Zpz_sc00460.1.g00140.1.sm.mkhc, Zpz_sc00371.1.g00240.1.sm.mkhc, Zpz_sc00543.1.g00300.1.am.mk, Zpz_sc00007.1.g00440.1.am.mk, Zpz_sc01216.1.g00050.1.sm.mk, Zpz_sc02702.1.g00020.1.sm.mk, Zpz_sc00721.1.g00200.1.sm.mk, Zpz_sc00765.1.g00200.1.sm.mkhc, Zpz_sc03214.1.g00050.1.sm.mkhc, Zpz_sc03450.1.g00030.1.am.mk, Zpz_sc06151.1.g00030.1.sm.mk, Zpz_sc00045.1.g00310.1.es.mkhc, Zpz_sc01255.1.g00010.1.am.mk, Zpz_sc00582.1.g00050.1.sm.mkhc, Zpz_sc00265.1.g00170.1.am.mk, Zpz_sc01162.1.g00080.1.sm.mkhc, Zpz_sc04553.1.g00060.1.sm.mkhc, Zpz_sc00253.1.g00130.1.am.mk, Zpz_sc01131.1.g00040.1.am.mk, Zpz_sc00738.1.g00220.1.am.mk, Zpz_sc02115.1.g00040.1.sm.mk, Zpz_sc00021.1.g00310.1.sm.mkhc, Zpz_sc01612.1.g00030.1.sm.mkhc,
Zpz_sc00796.1.g00080.1.sm.mkhc, Zpz_sc02895.1.g00020.1.sm.mkhc, Zpz_sc00192.1.g00190.1.sm.mk, Zpz_sc00030.1.g00090.1.sm.mk, Zpz_sc01238.1.g00010.1.am.mk, Zpz_sc00792.1.g00190.1.am.mk, Zpz_sc00096.1.g00310.1.sm.mkhc, Zpz_sc02606.1.g00030.1.am.mkhc, Zpz_sc02647.1.g00110.1.sm.mkhc, Zpz_sc00956.1.g00100.1.sm.mkhc, Zpz_sc02276.1.g00040.1.sm.mk, Zpz_sc00891.1.g00040.1.sm.mkhc, Zpz_sc07128.1.g00010.1.am.mk, Zpz_sc01556.1.g00120.1.sm.mkhc, Zpz_sc02100.1.g00050.1.sm.mkhc, Zpz_sc02475.1.g00100.1.sm.mk, Zpz_sc02761.1.g00010.1.am.mk, Zpz_sc00124.1.g00290.1.sm.mkhc, Zpz_sc00385.1.g00470.1.am.mk, Zpz_sc01075.1.g00050.1.sm.mkhc, Zpz_sc01115.1.g00010.1.sm.mkhc, Zpz_sc00242.1.g00200.1.sm.mkhc, Zpz_sc00495.1.g00210.1.am.mk, Zpz_sc00223.1.g00230.1.sm.mk, Zpz_sc05684.1.g00030.1.sm.mkhc,
Zpz_sc00988.1.g00010.1.am.mk, Zpz_sc00370.1.g00380.1.am.mk, Zpz_sc01591.1.g00110.1.am.mk, Zpz_sc00275.1.g00270.1.sm.mk, Zpz_sc01700.1.g00040.1.am.mk, Zpz_sc00554.1.g00170.1.sm.mkhc, Zpz_sc00072.1.g00530.1.sm.mkhc, Zpz_sc00764.1.g00300.1.am.mk, Zpz_sc05899.1.g00010.1.am.mk, Zpz_sc01539.1.g00160.1.sm.mkhc, Zpz_sc03526.1.g00050.1.sm.mkhc, Zpz_sc00675.1.g00050.1.am.mk, Zpz_sc00610.1.g00130.1.sm.mkhc, Zpz_sc01996.1.g00120.1.sm.mk, Zpz_sc00533.1.g00270.1.sm.mkhc, Zpz_sc01219.1.g00030.1.am.mk, Zpz_sc00824.1.g00020.1.am.mk, Zpz_sc02550.1.g00030.1.am.mk, Zpz_sc02328.1.g00040.1.am.mk, Zpz_sc03583.1.g00050.1.am.mk, Zpz_sc00262.1.g00080.1.am.mk, Zpz_sc02329.1.g00040.1.sm.mkhc, Zpz_sc00074.1.g00170.1.sm.mk, Zpz_sc01977.1.g00120.1.sm.mk, Zpz_sc01446.1.g00040.1.am.mk,
Zpz_sc04553.1.g00030.1.sm.mk, Zpz_sc00169.1.g00320.1.sm.mk, Zpz_sc00174.1.g00010.1.sm.mk, Zpz_sc01314.1.g00080.1.sm.mk, Zpz_sc00689.1.g00100.1.sm.mk, Zpz_sc00258.1.g00410.1.am.mk, Zpz_sc00166.1.g00030.1.am.mk, Zpz_sc01587.1.g00070.1.am.mk, Zpz_sc00318.1.g00070.1.sm.mkhc, Zpz_sc00190.1.g00240.1.am.mk, Zpz_sc00861.1.g00230.1.am.mkhc, Zpz_sc00576.1.g00010.1.am.mk, Zpz_sc01418.1.g00010.1.am.mk, Zpz_sc00003.1.g01890.1.sm.mk, Zpz_sc02242.1.g00030.1.sm.mk, Zpz_sc00227.1.g00450.1.am.mk, Zpz_sc01346.1.g00080.1.sm.mkhc, Zpz_sc00365.1.g00100.1.am.mk, Zpz_sc00644.1.g00340.1.am.mkhc, Zpz_sc00432.1.g00110.1.sm.mk, Zpz_sc02125.1.g00070.1.am.mk, Zpz_sc02052.1.g00010.1.am.mk, Zpz_sc00755.1.g00020.1.sm.mk, Zpz_sc03217.1.g00020.1.am.mk, Zpz_sc01282.1.g00180.1.sm.mk,
Zpz_sc03627.1.g00030.1.am.mkhc, Zpz_sc02826.1.g00060.1.sm.mk, Zpz_sc00405.1.g00080.1.sm.mk, Zpz_sc01189.1.g00070.1.sm.mk, Zpz_sc00060.1.g00710.1.am.mk, Zpz_sc01700.1.g00020.1.sm.mk, Zpz_sc02091.1.g00080.1.am.mk, Zpz_sc00044.1.g00010.1.sm.mkhc, Zpz_sc02937.1.g00080.1.sm.mk, Zpz_sc02278.1.g00040.1.sm.mkhc, Zpz_sc01789.1.g00050.1.sm.mk, Zpz_sc00375.1.g00430.1.sm.mkhc, Zpz_sc00633.1.g00030.1.sm.mk, Zpz_sc00425.1.g00340.1.sm.mkhc, Zpz_sc00365.1.g00070.1.sm.mkhc, Zpz_sc00142.1.g00550.1.sm.mkhc, Zpz_sc00232.1.g00120.1.am.mk, Zpz_sc00206.1.g00420.1.sm.mkhc, Zpz_sc01847.1.g00080.1.am.mk, Zpz_sc00109.1.g00380.1.am.mk, Zpz_sc01101.1.g00220.1.sm.mk, Zpz_sc00097.1.g00160.1.sm.mkhc, Zpz_sc00235.1.g00190.1.sm.mk, Zpz_sc00550.1.g00290.1.sm.mk, Zpz_sc02491.1.g00030.1.sm.mk,
Zpz_sc01814.1.g00070.1.am.mk, Zpz_sc00109.1.g00540.1.sm.mkhc, Zpz_sc03080.1.g00030.1.es.mkhc, Zpz_sc00822.1.g00110.1.am.mkhc, Zpz_sc01331.1.g00160.1.sm.mkhc, Zpz_sc03258.1.g00080.1.sm.mk, Zpz_sc00002.1.g01670.1.sm.mkhc, Zpz_sc01354.1.g00200.1.sm.mk, Zpz_sc00809.1.g00120.1.sm.mkhc, Zpz_sc00857.1.g00230.1.am.mk, Zpz_sc01384.1.g00080.1.sm.mkhc, Zpz_sc01719.1.g00180.1.sm.mk, Zpz_sc02053.1.g00020.1.am.mk, Zpz_sc00031.1.g01190.1.sm.mk, Zpz_sc00148.1.g00320.1.sm.mk, Zpz_sc00209.1.g00160.1.am.mk, Zpz_sc00162.1.g00250.1.am.mk, Zpz_sc01793.1.g00140.1.sm.mkhc, Zpz_sc00035.1.g00850.1.sm.mkhc, Zpz_sc00513.1.g00150.1.sm.mk, Zpz_sc02770.1.g00100.1.am.mk, Zpz_sc03163.1.g00040.1.am.mk, Zpz_sc02959.1.g00020.1.sm.mk, Zpz_sc00497.1.g00230.1.sm.mkhc, Zpz_sc01721.1.g00150.1.am.mk,
Zpz_sc04511.1.g00040.1.sm.mkhc, Zpz_sc03960.1.g00010.1.sm.mkhc, Zpz_sc02240.1.g00070.1.sm.mk, Zpz_sc00135.1.g00330.1.am.mkhc, Zpz_sc00361.1.g00210.1.sm.mk, Zpz_sc03682.1.g00010.1.sm.mkhc, Zpz_sc00192.1.g00200.1.am.mk, Zpz_sc00182.1.g00080.1.sm.mk, Zpz_sc00355.1.g00320.1.sm.mkhc, Zpz_sc00268.1.g00270.1.sm.mkhc, Zpz_sc01721.1.g00080.1.am.mk, Zpz_sc00557.1.g00080.1.sm.mkhc, Zpz_sc02098.1.g00020.1.sm.mkhc, Zpz_sc00382.1.g00160.1.sm.mk, Zpz_sc00459.1.g00040.1.sm.mkhc, Zpz_sc00327.1.g00040.1.sm.mk, Zpz_sc00780.1.g00030.1.am.mk, Zpz_sc04567.1.g00050.1.sm.mk, Zpz_sc00015.1.g01000.1.am.mk, Zpz_sc01948.1.g00040.1.sm.mk, Zpz_sc03763.1.g00020.1.am.mk, Zpz_sc00121.1.g00400.1.sm.mkhc, Zpz_sc02629.1.g00020.1.am.mk, Zpz_sc01250.1.g00100.1.am.mk, Zpz_sc04499.1.g00010.1.am.mk,
Zpz_sc03196.1.g00070.1.sm.mkhc, Zpz_sc00650.1.g00270.1.sm.mk, Zpz_sc00107.1.g00390.1.sm.mk, Zpz_sc00030.1.g00250.1.sm.mkhc, Zpz_sc00001.1.g03060.1.am.mk, Zpz_sc00522.1.g00340.1.sm.mk, Zpz_sc00894.1.g00060.1.am.mkhc, Zpz_sc00495.1.g00170.1.sm.mkhc, Zpz_sc01020.1.g00090.1.am.mk, Zpz_sc01491.1.g00080.1.am.mkhc, Zpz_sc00547.1.g00260.1.am.mk, Zpz_sc00041.1.g00220.1.sm.mkhc, Zpz_sc00434.1.g00080.1.sm.mkhc, Zpz_sc00414.1.g00370.1.am.mk, Zpz_sc02905.1.g00040.1.sm.mk, Zpz_sc04454.1.g00020.1.sm.mkhc, Zpz_sc00916.1.g00290.1.am.mk, Zpz_sc03525.1.g00020.1.am.mk, Zpz_sc02715.1.g00010.1.am.mk, Zpz_sc01847.1.g00120.1.sm.mk, Zpz_sc03231.1.g00040.1.sm.mkhc, Zpz_sc01095.1.g00180.1.am.mk, Zpz_sc00787.1.g00080.1.sm.mkhc, Zpz_sc02922.1.g00040.1.sm.mk, Zpz_sc00237.1.g00560.1.am.mk,
Zpz_sc01189.1.g00220.1.am.mk, Zpz_sc00188.1.g00240.1.sm.mk, Zpz_sc02598.1.g00040.1.sm.mkhc, Zpz_sc01567.1.g00060.1.sm.mk, Zpz_sc00104.1.g00190.1.sm.mkhc, Zpz_sc00954.1.g00030.1.am.mk, Zpz_sc00663.1.g00230.1.sm.mk, Zpz_sc00277.1.g00430.1.sm.mkhc, Zpz_sc00797.1.g00200.1.sm.mkhc, Zpz_sc00298.1.g00420.1.am.mk, Zpz_sc00451.1.g00040.1.sm.mkhc, Zpz_sc02235.1.g00030.1.sm.mkhc, Zpz_sc00400.1.g00050.1.sm.mk, Zpz_sc01603.1.g00010.1.sm.mkhc, Zpz_sc00730.1.g00260.1.sm.mk, Zpz_sc04318.1.g00020.1.am.mk, Zpz_sc04330.1.g00040.1.am.mk, Zpz_sc04592.1.g00020.1.sm.mkhc, Zpz_sc01484.1.g00070.1.sm.mkhc, Zpz_sc02695.1.g00040.1.am.mk, Zpz_sc00773.1.g00010.1.sm.mk, Zpz_sc00181.1.g00610.1.sm.mk
